# Nonribosomal peptide structures - Paucilactobacillus oligofermentans
KEGG pathway lol01054
Organism: Paucilactobacillus oligofermentans (Prokaryotes > Bacteria > Bacilli > Paucilactobacillus)
Derived from the reference map by orthology, which does not show that the pathway is active here.
Class: Metabolism > Metabolism of terpenoids and polyketides

Genes:
* LACOL_1713: Aspartate racemase [K01779; EC 5.1.1.13]
